Organism: Brenneria roseae subsp. americana. Proteins placed by automatic annotation (unreviewed entries).

Sub-pathway: (S)-tetrahydrodipicolinate from L-aspartate
Step 1 of 4: aspartate kinase (EC 2.7.2.4). Genes: B4923_00050 (A0A2U1U1L8)
  L-aspartate + ATP = 4-phospho-L-aspartate + ADP [RHEA:23776]
Step 1 of 4: aspartate kinase (EC 2.7.2.4); homoserine dehydrogenase (EC 1.1.1.3). Genes: B4923_00550 (A0A2U1U1Y2)
  L-aspartate + ATP = 4-phospho-L-aspartate + ADP [RHEA:23776]
  L-homoserine + NAD(+) = L-aspartate 4-semialdehyde + NADH + H(+) [RHEA:15757]
  L-homoserine + NADP(+) = L-aspartate 4-semialdehyde + NADPH + H(+) [RHEA:15761]
Step 1 of 4: aspartate kinase (EC 2.7.2.4); homoserine dehydrogenase (EC 1.1.1.3). Genes: metL (B4923_19115, A0A2U1TJX3)
  L-aspartate + ATP = 4-phospho-L-aspartate + ADP [RHEA:23776]
  L-homoserine + NADP(+) = L-aspartate 4-semialdehyde + NADPH + H(+) [RHEA:15761]
  L-homoserine + NAD(+) = L-aspartate 4-semialdehyde + NADH + H(+) [RHEA:15757]
Step 2 of 4: aspartate-semialdehyde dehydrogenase (EC 1.2.1.11). Genes: asd (B4923_13040, A0A2U1TQR7)
  L-aspartate 4-semialdehyde + phosphate + NADP(+) = 4-phospho-L-aspartate + NADPH + H(+) [RHEA:24284]
Step 3 of 4: 4-hydroxy-tetrahydrodipicolinate synthase (EC 4.3.3.7). Genes: B4923_02420 (A0A2U1TZU8), dapA (B4923_03590, A0A2U1U0F0)
  L-aspartate 4-semialdehyde + pyruvate = (2S,4S)-4-hydroxy-2,3,4,5-tetrahydrodipicolinate + H2O + H(+) [RHEA:34171]
Step 4 of 4: 4-hydroxy-tetrahydrodipicolinate reductase (EC 1.17.1.8). Genes: dapB (B4923_00640, A0A2U1U1Y0)
  (S)-2,3,4,5-tetrahydrodipicolinate + NAD(+) + H2O = (2S,4S)-4-hydroxy-2,3,4,5-tetrahydrodipicolinate + NADH + H(+) [RHEA:35323]
  (S)-2,3,4,5-tetrahydrodipicolinate + NADP(+) + H2O = (2S,4S)-4-hydroxy-2,3,4,5-tetrahydrodipicolinate + NADPH + H(+) [RHEA:35331]

Sub-pathway: LL-2,6-diaminopimelate from (S)-tetrahydrodipicolinate (succinylase route)
Step 1 of 3: 2,3,4,5-tetrahydropyridine-2,6-dicarboxylate N-succinyltransferase (EC 2.3.1.117). Genes: dapD (B4923_02545, A0A2U1TZV0)
  (S)-2,3,4,5-tetrahydrodipicolinate + succinyl-CoA + H2O = (S)-2-succinylamino-6-oxoheptanedioate + CoA [RHEA:17325]
Step 2 of 3: succinyldiaminopimelate transaminase (EC 2.6.1.17); acetylornithine transaminase (EC 2.6.1.11). Genes: argD (B4923_12555, A0A2U1TQH2)
  N-succinyl-(2S,6S)-2,6-diaminopimelate + 2-oxoglutarate = (S)-2-succinylamino-6-oxoheptanedioate + L-glutamate [RHEA:11960]
  N(2)-acetyl-L-ornithine + 2-oxoglutarate = N-acetyl-L-glutamate 5-semialdehyde + L-glutamate [RHEA:18049]
Step 3 of 3: succinyl-diaminopimelate desuccinylase (EC 3.5.1.18). Genes: dapE (B4923_03770, A0A2U1U0I1)
  N-succinyl-(2S,6S)-2,6-diaminopimelate + H2O = (2S,6S)-2,6-diaminopimelate + succinate [RHEA:22608]

Sub-pathway: DL-2,6-diaminopimelate from LL-2,6-diaminopimelate
Step 1 of 1: diaminopimelate epimerase (EC 5.1.1.7). Genes: dapF (B4923_13155, A0A2U1TQT2)
  (2S,6S)-2,6-diaminopimelate = meso-2,6-diaminopimelate [RHEA:15393]

Sub-pathway: L-lysine from DL-2,6-diaminopimelate
Step 1 of 1: diaminopimelate decarboxylase (EC 4.1.1.20). Genes: lysA (B4923_01270, A0A2U1U2A7)
  meso-2,6-diaminopimelate + H(+) = L-lysine + CO2 [RHEA:15101]

Pathway: L-lysine biosynthesis via DAP pathway (amino-acid biosynthesis) in Brenneria roseae subsp. americana.
